2-deoxy-D-ribose 1-phosphate degradation in Apteryx owenii

Class: Carbohydrate degradation. Proteins placed by automatic annotation (unreviewed entries).

Sub-pathway: D-glyceraldehyde 3-phosphate and acetaldehyde from 2-deoxy-alpha-D-ribose 1-phosphate
Step 2 of 2: deoxyribose-phosphate aldolase (EC 4.1.2.4). Genes: ENSAOWG00000002491.1 (A0A8B9NYM2)
  2-deoxy-D-ribose 5-phosphate = D-glyceraldehyde 3-phosphate + acetaldehyde [RHEA:12821]
